A KEGG organism pathway
Organism: Myotis myotis (greater mouse-eared bat) (Eukaryotes > Animals > Mammals > Chiroptera)
Genes are placed on KEGG's reference pathway by orthology. The organism may not use every step.

Interactions and regulation (reference wiring, genes placed by orthology)
Acetylcholine activates CHRM3.
CHRM3 activates GNAQ.
GNAQ activates PLCB2 group (PLCB2, PLCB1, PLCB4, PLCB3).
PLCB2 group activates D-myo-Inositol 1,4,5-trisphosphate.
D-myo-Inositol 1,4,5-trisphosphate activates ITPR1/ITPR2/ITPR3.
Diacylglycerol activates PLCB2 group and PRKCA/PRKCB/PRKCG.
PRKCA/PRKCB/PRKCG activates EZR by phosphorylation.
EZR binds ACTB/ACTG1/118674776 [ACTB_G1].
GAST activates CCKBR.
CCKBR activates GNAQ.
Calcium cation activates CALM3 group (CALM3, CALML4, CALML6, CALM1, CALM2, 118658241 [CALM], 118664770 [CALM], 118665751 [CALM], 118672571 [CALM], 118677428 [CALM]).
CALM3 group activates CAMK2D group (CAMK2D, CAMK2A, CAMK2B, CAMK2G) and MYLK2 group (MYLK2, MYLK3, MYLK, MYLK4).
SST activates SSTR2.
SSTR2 activates GNAI1 group (GNAI1, GNAI2, GNAI3, 118675794 [GNAI]).
GNAI1 group inhibits ADCY1 group (ADCY1, ADCY2, ADCY3, ADCY4, ADCY5, ADCY6, ADCY7, ADCY8, ADCY9).
ADCY1 group activates 3',5'-Cyclic AMP.
3',5'-Cyclic AMP activates PRKACA/PRKACB.
3',5'-Cyclic AMP indirectly activates KCNE2/KCNQ1 and KCNJ1 group (KCNJ1, KCNJ2, KCNJ10, KCNJ16).
PRKACA/PRKACB activates EZR by phosphorylation.
Histamine activates HRH2.
HRH2 activates GNAS/118663143 [GNAS].
GNAS/118663143 [GNAS] activates ADCY1 group.

Genes
MYLK2 (118663442): myosin light chain kinase 2, skeletal/cardiac muscle [K00907; EC 2.7.11.18]
MYLK3 (118674227): myosin light chain kinase 3 isoform X1 [K00907; EC 2.7.11.18]
MYLK (118675928): myosin light chain kinase, smooth muscle isoform X1 [K00907; EC 2.7.11.18]
MYLK4 (118677237): myosin light chain kinase family member 4 isoform X1 [K00907; EC 2.7.11.18]
ATP1A2 (118673132): sodium/potassium-transporting ATPase subunit alpha-2 [K01539; EC 7.2.2.13]
118673235: sodium/potassium-transporting ATPase subunit alpha-4-like [K01539; EC 7.2.2.13]
ATP1A1 (118673770): sodium/potassium-transporting ATPase subunit alpha-1 [K01539; EC 7.2.2.13]
ATP1A3 (118674644): sodium/potassium-transporting ATPase subunit alpha-3 isoform X1 [K01539; EC 7.2.2.13]
ATP1B4 (118653377): protein ATP1B4 [K01540]
ATP1B3 (118668107): sodium\/potassium-transporting ATPase subunit beta-3 isoform X1 [K01540]
ATP1B2 (118672304): sodium\/potassium-transporting ATPase subunit beta-2 [K01540]
ATP1B1 (118673042): sodium\/potassium-transporting ATPase subunit beta-1 [K01540]
ATP4A (118674738): potassium-transporting ATPase alpha chain 1 [K01542; EC 7.2.2.19]
ATP4B (118659640): potassium-transporting ATPase subunit beta [K01543; EC 7.2.2.19]
CALM3 (118652797): calmodulin-3 [K02183]
CALML4 (118654466): calmodulin-like protein 4 isoform X1 [K02183]
CALML6 (118655601): calmodulin-like protein 6 [K02183]
118658241: neo-calmodulin-like [K02183]
CALM1 (118659208): calmodulin-1 [K02183]
118664770: calmodulin-like protein 5 [K02183]
118665751: calmodulin-alpha-like isoform X1 [K02183]
CALM2 (118669030): calmodulin-2 [K02183]
118672571: LOW QUALITY PROTEIN: calmodulin-like protein 3 [K02183]
118677428: calmodulin-like [K02183]
PRKCA (118671569): protein kinase C alpha type isoform X1 [K02677; EC 2.7.11.13]
CHRM3 (118678958): muscarinic acetylcholine receptor M3 [K04131]
HRH2 (118658067): histamine receptor H2 [K04150]
CCKBR (118664753): cholecystokinin B receptor [K04195]
SSTR2 (118671184): somatostatin receptor 2 [K04218]
PRKACA (118652717): cAMP-dependent protein kinase catalytic subunit alpha [K04345; EC 2.7.11.11]
PRKACB (118675444): cAMP-dependent protein kinase catalytic subunit beta isoform X1 [K04345; EC 2.7.11.11]
CAMK2D (118652970): calcium/calmodulin-dependent protein kinase type II subunit delta isoform X1 [K04515; EC 2.7.11.17]
CAMK2A (118658714): calcium/calmodulin-dependent protein kinase type II subunit alpha isoform X1 [K04515; EC 2.7.11.17]
CAMK2B (118665863): calcium/calmodulin-dependent protein kinase type II subunit beta isoform X1 [K04515; EC 2.7.11.17]
CAMK2G (118670159): calcium/calmodulin-dependent protein kinase type II subunit gamma isoform X1 [K04515; EC 2.7.11.17]
GNAI1 (118666051): guanine nucleotide-binding protein G(i) subunit alpha-1 isoform X1 [K04630]
GNAI2 (118668456): guanine nucleotide-binding protein G(i) subunit alpha-2 [K04630]
GNAI3 (118673502): guanine nucleotide-binding protein G(i) subunit alpha isoform X1 [K04630]
118675794: guanine nucleotide-binding protein G(i) subunit alpha-like [K04630]
GNAS (118662565): guanine nucleotide-binding protein G(s) subunit alpha isoforms XLas isoform X1 [K04632]
118663143: neuroendocrine secretory protein 55-like [K04632]
GNAQ (118667437): guanine nucleotide-binding protein G(q) subunit alpha [K04634]
KCNE2 (118677389): potassium voltage-gated channel Isk-related subfamily E member 2 [K04896]
KCNK2 (118673572): potassium channel subfamily K member 2 [K04913]
KCNK10 (118664867): potassium channel subfamily K member 10 [K04920]
KCNQ1 (118649055): potassium voltage-gated channel KQT-like subfamily member 1 [K04926]
ITPR1 (118668410): inositol 1,4,5-trisphosphate receptor type 1 isoform X1 [K04958]
ITPR2 (118652119): inositol 1,4,5-trisphosphate receptor type 2 isoform X1 [K04959]
ITPR3 (118679657): inositol 1,4,5-trisphosphate receptor type 3 isoform X1 [K04960]
KCNJ1 (118678166): potassium inwardly-rectifying channel subfamily J member 1 [K04995]
KCNJ2 (118671280): inward rectifier potassium channel 2 isoform X1 [K04996]
KCNJ10 (118673418): potassium inwardly-rectifying channel subfamily J member 10 [K05003]
KCNJ16 (118672122): potassium inwardly-rectifying channel subfamily J member 16 [K05009]
CFTR (118666477): cystic fibrosis transmembrane conductance regulator isoform X1 [K05031; EC 5.6.1.6]
SST (118677198): somatostatin [K05237]
ACTB (118659361): actin, cytoplasmic 1 [K05692]
ACTG1 (118671408): actin, cytoplasmic 2 [K05692]
118674776: LOW QUALITY PROTEIN: actin-like [K05692]
SLC9A1 (118675346): sodium/hydrogen exchanger 1 [K05742]
PLCB2 (118649794): 1-phosphatidylinositol 4,5-bisphosphate phosphodiesterase beta-2 isoform X1 [K05858; EC 3.1.4.11]
PLCB1 (118663015): 1-phosphatidylinositol 4,5-bisphosphate phosphodiesterase beta-1 isoform X1 [K05858; EC 3.1.4.11]
PLCB4 (118663147): 1-phosphatidylinositol 4,5-bisphosphate phosphodiesterase beta-4 isoform X1 [K05858; EC 3.1.4.11]
PLCB3 (118665361): 1-phosphatidylinositol 4,5-bisphosphate phosphodiesterase beta-3 [K05858; EC 3.1.4.11]
EZR (118659895): ezrin [K08007]
ADCY1 (118665883): adenylate cyclase type 1 [K08041; EC 4.6.1.1]
ADCY2 (118656192): adenylate cyclase type 2 isoform X1 [K08042; EC 4.6.1.1]
ADCY3 (118669221): adenylate cyclase type 3 isoform X1 [K08043; EC 4.6.1.1]
ADCY4 (118678616): adenylate cyclase type 4 isoform X1 [K08044; EC 4.6.1.1]
ADCY5 (118676734): adenylate cyclase type 5 isoform X1 [K08045; EC 4.6.1.1]
ADCY6 (118650262): adenylate cyclase type 6 isoform X1 [K08046; EC 4.6.1.1]
ADCY7 (118674005): adenylate cyclase type 7 isoform X1 [K08047; EC 4.6.1.1]
ADCY8 (118670715): adenylate cyclase type 8 isoform X1 [K08048; EC 4.6.1.1]
ADCY9 (118656939): adenylate cyclase type 9 isoform X1 [K08049; EC 4.6.1.1]
GAST (118671766): gastrin [K13768]
SLC4A2 (118679403): solute carrier family 4 (anion exchanger), member 2 [K13855]
SLC9A4 (118679140): solute carrier family 9 (sodium/hydrogen exchanger), member 4 [K13961]
SLC26A7 (118670605): solute carrier family 26 (anion exchange transporter), member 7 [K13962]
118670453: carbonic anhydrase 2-like [K18245; EC 4.2.1.1]
PRKCB (118655815): protein kinase C beta type isoform X1 [K19662; EC 2.7.11.13]
PRKCG (118660957): protein kinase C gamma type [K19663; EC 2.7.11.13]

This pathway is Gastric acid secretion - Myotis myotis (greater mouse-eared bat).
KEGG pathway mmyo04971
Class: Organismal Systems > Digestive system

Gastric acid is a key factor in normal upper gastrointestinal functions, including protein digestion and calcium and iron absorption, as well as providing some protection against bacterial infections. The principal stimulants of acid secretion at the level of the parietal cell are histamine (paracrine), gastrin (hormonal), and acetycholine (ACh; neurocrine). Stimulation of acid secretion typically involves an initial elevation of intracellular calcium and cAMP, followed by activation of protein kinase cascades, which trigger the translocation of the proton pump, H+,K+-ATPase, from cytoplasmic tubulovesicles to the apical plasma membrane and thereby H+ secretion into the stomach lumen.
